alpha-Linolenic acid metabolism - Dickeya ananatis
KEGG pathway dad00592
Organism: Dickeya ananatis (Prokaryotes > Bacteria > Enterobacteria > Dickeya)
Projected from a reference pathway through KEGG orthologs, so not all of it need apply to this organism.
Only part of this genome's gene assignments is listed here.
Class: Metabolism > Lipid metabolism

## Reactions
  3-Oxo-OPC8-CoA => OPC6-CoA. OPC6-CoA + Acetyl-CoA <=> CoA + 3-Oxo-OPC8-CoA (R07891, EC 2.3.1.16). Catalysed by acetyl-CoA acyltransferase: fadI (V6C41_00870), fadA (V6C41_07970).
  3-Oxo-OPC6-CoA => OPC4-CoA. OPC4-CoA + Acetyl-CoA <=> CoA + 3-Oxo-OPC6-CoA (R07895, EC 2.3.1.16). Catalysed by acetyl-CoA acyltransferase: fadI, fadA.
  3-Oxo-OPC4-CoA => (+)-7-Isojasmonic acid CoA. (+)-7-Isojasmonic acid CoA + Acetyl-CoA <=> CoA + 3-Oxo-OPC4-CoA (R07899, EC 2.3.1.16). Catalysed by acetyl-CoA acyltransferase: fadI, fadA.
  Phosphatidylcholine => (9Z,12Z,15Z)-Octadecatrienoic acid. Phosphatidylcholine + H2O <=> 1-Acyl-sn-glycero-3-phosphocholine + (9Z,12Z,15Z)-Octadecatrienoic acid (R07859, EC 3.1.1.4). Catalysed by phospholipase A1/A2: pldA (V6C41_06460).
  Phosphatidylcholine => (9Z,12Z,15Z)-Octadecatrienoic acid. Phosphatidylcholine + H2O <=> 2-Acyl-sn-glycero-3-phosphocholine + (9Z,12Z,15Z)-Octadecatrienoic acid (R07860, EC 3.1.1.32). Catalysed by phospholipase A1/A2: pldA.
